5-methoxycarbonylmethyl-2-thiouridine-tRNA biosynthesis in Malurus elegans

Class: tRNA modification. Proteins placed by automatic annotation (unreviewed entries).

Other members. Genes: Elp1 (MALELE_R00778, A0A7K6G5L3), Elp2 (MALELE_R13450, A0A7K6G5M4), Urm1 (MALELE_R03282, A0A7K6GGM3), Elp6 (MALELE_R11315, A0A7K6GKK6), Elp4 (MALELE_R04051, A0A7K6GVM8)
